Alternate Carbon Metabolism in Lactobacillus satsumensis DSM 16230 JCM 12392
Subsystem of EMBL GEMs Lactobacillus satsumensis DSM 16230 JCM 12392, a genome-scale metabolic model of Lactobacillus satsumensis DSM 16230 JCM 12392. It holds 69 reactions and 56 genes.
The model file names no subsystems; reactions are grouped by the subsystem or pathway that their identifiers have in BiGG, VMH, KEGG or MetaCyc, so a group may be only a fragment of its pathway.

1. Arbutin 6-phosphate glucohydrolase (AB6PGH), EC 3.2.1.86
   Arbutin 6-phosphate + H2O -> D-Glucose 6-phosphate + Hydroquinone  (cytosol)
   Genes: AB3Y88_RS10740 or WP_056961610.1 or WP_056961783.1

2. Fructoselysine phosphate deglycase (FRULYSDG)
   Fructoselysine Phosphate + H2O <-> D-Glucose 6-phosphate + L-Lysine  (cytosol)
   Genes: AB3Y88_RS12550

3. Phosphoglucomutase (PGMT), EC 5.4.2.5
   D-Glucose 1-phosphate <-> D-Glucose 6-phosphate  (cytosol)
   Genes: WP_056960911.1 or AB3Y88_RS08940

4. Alcohol dehydrogenase (butanol) (ALCD4), EC 1.1.1, 1.1.1.-
   NAD+ + Butanol <-> Butanal + H+ + NADH  (cytosol)
   Genes: WP_056961475.1

5. Butyraldehyde:ferredoxin oxidoreductase (BUTAFDOR)
   Butanal + H2O + Ferredoxin (oxidized form 4:2) <-> Butyrate (n-C4:0) + 3 H+ + Ferredoxin (reduced form 4:2)  (cytosol)

6. N-acetyl-D-mannosamine kinase (AMANK), EC 2.7.1.60
   N-Acetyl-D-mannosamine + ATP -> N-Acetyl-D-mannosamine 6-phosphate + ADP + H+  (cytosol)
   Genes: hprK

7. N-acetylmannosamine 6-phosphate epimerase (AMANAPEr), EC 5.1.3.9
   N-Acetyl-D-mannosamine 6-phosphate <-> N-Acetyl-D-glucosamine 6-phosphate  (cytosol)

8. N-acetylglucosamine-6-phosphate deacetylase (AGDC), EC 3.5.1.25
   N-Acetyl-D-glucosamine 6-phosphate + H2O -> Acetate + D-Glucosamine 6-phosphate  (cytosol)
   Genes: WP_056959718.1

9. Glucosamine-6-phosphate deaminase (G6PDA), EC 3.5.99.6
   D-Glucosamine 6-phosphate + H2O -> D-Fructose 6-phosphate + Ammonium  (cytosol)
   Genes: WP_054757761.1

10. D-fructose 6-phosphate phosphatase (F6PP)
   D-Fructose 6-phosphate + H2O -> D-Fructose + Phosphate  (cytosol)
   Genes: WP_054757535.1

11. Hexokinase (D-fructose:ATP) (HEX7), EC 2.7.1.4
   ATP + D-Fructose -> ADP + D-Fructose 6-phosphate + H+  (cytosol)
   Genes: WP_056961525.1

12. Mannitol-1-phosphate 5-dehydrogenase (M1PD), EC 1.1.1.17
   D-Mannitol 1-phosphate + NAD+ <-> D-Fructose 6-phosphate + H+ + NADH  (cytosol)
   Genes: WP_056959541.1

13. Mannose-6-phosphate isomerase (MAN6PI), EC 5.3.1.8
   D-Mannose 6-phosphate <-> D-Fructose 6-phosphate  (cytosol)
   Genes: WP_056961192.1

14. L-fucose isomerase (ARABDI), EC 5.3.1.3
   D Arabinose <-> D-Ribulose  (cytosol)
   Genes: WP_056961307.1

15. Arginine deiminase (ARGDr), EC 3.5.3.6
   L-Arginine + H2O -> L-Citrulline + Ammonium  (cytosol)
   Genes: arcA or WP_056961600.1

16. 6-phospho-beta-glucosidase (BGLA1)
   H2O + 6pgg c -> D-Glucose 6-phosphate + D-Glucose  (cytosol)
   Genes: WP_056961783.1

17. Cytidine hydrolase (CYTDH), EC 3.2.2.8
   Cytidine + H2O -> Cytosine + D-Ribose  (cytosol)
   Genes: AB3Y88_RS06530 or WP_056960246.1 or WP_082610423.1

18. Ribokinase (RBK), EC 2.7.1.15
   ATP + D-Ribose -> ADP + H+ + Alpha-D-Ribose 5-phosphate  (cytosol)
   Genes: rbsK

19. Ribose 5-phosphate phosphatase (R5PP)
   H2O + Alpha-D-Ribose 5-phosphate -> Phosphate + D-Ribose  (cytosol)
   Genes: WP_054757535.1

20. Deoxyribokinase (DRBK), EC 2.7.1.15
   ATP + Deoxyribose -> 2-Deoxy-D-ribose 5-phosphate + ADP + H+  (cytosol)
   Genes: rbsK

21. Deoxyribose-phosphate aldolase (DRPA), EC 4.1.2.4
   2-Deoxy-D-ribose 5-phosphate -> Acetaldehyde + Glyceraldehyde 3-phosphate  (cytosol)

22. Tagatose-bisphosphate aldolase (TGBPA), EC 4.1.2.40
   D-Tagatose 1,6-biphosphate <-> Dihydroxyacetone phosphate + Glyceraldehyde 3-phosphate  (cytosol)
   Genes: lacD

23. Glycerol-3-phosphate dehydrogenase (NADP) (G3PD2), EC 1.1.1.94
   Glycerol 3-phosphate + NADP+ <-> Dihydroxyacetone phosphate + H+ + NADPH  (cytosol)
   Genes: AB3Y88_RS03025

24. Rhamnulose-1-phosphate aldolase (RMPA), EC 4.1.2.19
   L-Rhamnulose 1-phosphate <-> Dihydroxyacetone phosphate + L-Lactaldehyde  (cytosol)
   Genes: WP_056961789.1

25. Lactaldehyde dehydrogenase (LCADi), EC 1.2.1.22
   H2O + L-Lactaldehyde + NAD+ -> 2 H+ + L-Lactate + NADH  (cytosol)
   Genes: WP_056961475.1

26. Lacaldehyde reductase (S-propane-1,2-diol forming) (LCARS), EC 1.1.1.77
   H+ + L-Lactaldehyde + NADH <-> (S)-Propane-1,2-diol + NAD+  (cytosol)
   Genes: WP_056961492.1

27. Beta-fructofuranosidase (FFSD), EC 3.2.1.26
   H2O + Sucrose 6-phosphate -> D-Fructose + D-Glucose 6-phosphate  (cytosol)
   Genes: AB3Y88_RS08610

28. Fructose-1-phosphate kinase (FRUK), EC 2.7.1.56
   ATP + D-Fructose 1-phosphate -> ADP + D-Fructose 1,6-bisphosphate + H+  (cytosol)
   Genes: pfkB or WP_056960457.1

29. Fructoselysine Kinase (FRULYSK)
   ATP + Fructoselysine -> ADP + Fructoselysine Phosphate + H+  (cytosol)
   Genes: AB3Y88_RS12555

30. Gluconokinase (GNK), EC 2.7.1.12
   ATP + D-Gluconate -> 6-Phospho-D-gluconate + ADP + H+  (cytosol)
   Genes: WP_056961041.1

31. 3-hydroxyadipyl-CoA dehydrogenase (NAD+) (HADPCOADH3), EC 1.1.1.35
   (3S)-3-Hydroxyadipyl-CoA + NAD+ <-> H+ + NADH + 3-Oxoadipyl-CoA  (cytosol)

32. Hydroxypyruvate reductase (NADH) (HPYRRx), EC 1.1.1.81
   H+ + Hydroxypyruvate + NADH -> (R)-Glycerate + NAD+  (cytosol)
   Genes: WP_054757450.1

33. Ketoinositol reductase (INOSR)
   Myo-Inositol + NADP+ <-> H+ + NADPH + 2-Inosose  (cytosol)
   Genes: AB3Y88_RS09020

34. B-galactosidase (LACZ), EC 3.2.1.23
   H2O + Lactose -> D-Galactose + D-Glucose  (cytosol)
   Genes: WP_056961815.1

35. Galactokinase (GALKr), EC 2.7.1.6
   ATP + D-Galactose <-> ADP + Alpha-D-Galactose 1-phosphate + H+  (cytosol)

36. UDPglucose--hexose-1-phosphate uridylyltransferase (UGLT), EC 2.7.7.12
   Alpha-D-Galactose 1-phosphate + UDPglucose <-> D-Glucose 1-phosphate + UDPgalactose  (cytosol)

37. UDPglucose 4-epimerase (UDPG4E), EC 5.1.3.2
   UDPglucose <-> UDPgalactose  (cytosol)
   Genes: galE or AB3Y88_RS01210

38. B-galactosidase (LACZpp), EC 3.2.1.23
   H2O + Lactose -> D-Galactose + D-Glucose  (periplasm)
   Genes: WP_056961815.1

39. Lyxose isomerase (LYXI), EC 5.3.1.-
   L-Lyxose -> L-Xylulose  (cytosol)
   Genes: WP_056961791.1

40. L-xylulokinase (XYLK2), EC 2.7.1.53
   ATP + L-Xylulose -> ADP + H+ + L-Xylulose 5-phosphate  (cytosol)

41. L-xylulose 5-phosphate 3-epimerase (X5PL3E), EC 5.1.3.22
   L-Xylulose 5-phosphate -> L-Ribulose 5-phosphate  (cytosol)

42. L-ribulose-phosphate 4-epimerase (RBP4E), EC 5.1.3.4
   L-Ribulose 5-phosphate <-> D-Xylulose 5-phosphate  (cytosol)
   Genes: WP_054756837.1

43. 2-methylcitrate dehydratase (MCITD), EC 4.2.1.79
   2-Methylcitrate -> Cis-2-Methylaconitate + H2O  (cytosol)

44. 2-methylisocitrate dehydratase (MICITDr), EC 4.2.1.99
   Cis-2-Methylaconitate + H2O <-> Methylisocitrate  (cytosol)
   Genes: WP_056962059.1

45. Maltodextrin glucosidase (maltoheptaose) (MLTG5), EC 3.2.1.20
   H2O + Maltoheptaose -> D-Glucose + Maltohexaose  (cytosol)
   Genes: WP_056960845.1

46. Maltodextrin glucosidase (maltohexaose) (MLTG4), EC 3.2.1.20
   H2O + Maltohexaose -> D-Glucose + Maltopentaose  (cytosol)
   Genes: WP_056960845.1

47. Maltodextrin glucosidase (maltopentaose) (MLTG3), EC 3.2.1.74
   H2O + Maltopentaose -> D-Glucose + Maltotetraose  (cytosol)
   Genes: WP_056960845.1

48. Maltodextrin glucosidase (maltotetraose) (MLTG2)
   H2O + Maltotetraose -> D-Glucose + Maltotriose  (cytosol)
   Genes: WP_056960845.1

49. Maltodextrin glucosidase (maltotriose) (MLTG1), EC 3.2.1.20
   H2O + Maltotriose -> D-Glucose + Maltose  (cytosol)
   Genes: WP_056960845.1

50. 2-Oxobutanoate formate lyase (OBTFL), EC 2.3.1.54
   2-Oxobutanoate + CoA -> Formate + Propanoyl-CoA  (cytosol)
   Genes: WP_056960099.1 or (WP_056960099.1 and WP_056960101.1)

51. Phosphate acetyltransferase (PTA2), EC 2.3.1.8
   Phosphate + Propanoyl-CoA -> CoA + Propanoyl phosphate  (cytosol)
   Genes: pta

52. Propionate kinase (PPAKr), EC 2.7.2.15
   ADP + Propanoyl phosphate <-> ATP + Propionate (n-C3:0)  (cytosol)
   Genes: WP_056961330.1 or WP_056961747.1

53. Acetate-CoA ligase (ADP-forming) (ACCOAL), EC 6.2.1.13
   ATP + CoA + Propionate (n-C3:0) -> ADP + Phosphate + Propanoyl-CoA  (cytosol)

54. Phosphofructokinase (PFK_2), EC 2.7.1.56
   ATP + D-Tagatose 6-phosphate -> ADP + H+ + D-Tagatose 1,6-biphosphate  (cytosol)
   Genes: AB3Y88_RS07710 or pfkA

55. Phosphoglycolate phosphatase (PGLYCP), EC 3.1.3.18
   2-Phosphoglycolate + H2O -> Glycolate + Phosphate  (cytosol)
   Genes: AB3Y88_RS11010 or AB3Y88_RS00880

56. Glycolate oxidase (GLYCTO2)
   Glycolate + Ubiquinone-8 -> Glyoxylate + Ubiquinol-8  (cytosol)
   Genes: WP_056960436.1

57. Glycolate oxidase (GLYCTO3)
   Glycolate + Menaquinone 8 -> Glyoxylate + Menaquinol 8  (cytosol)
   Genes: WP_056960436.1

58. Glycolate oxidase (GLYCTO4)
   2-Demethylmenaquinone 8 + Glycolate -> 2-Demethylmenaquinol 8 + Glyoxylate  (cytosol)
   Genes: WP_056960436.1

59. Phosphomannomutase (PMANM), EC 5.4.2.8
   D-Mannose 1-phosphate <-> D-Mannose 6-phosphate  (cytosol)
   Genes: WP_056959608.1

60. Mannose 6-phosphate phosphatase (MN6PP)
   H2O + D-Mannose 6-phosphate -> D-Mannose + Phosphate  (cytosol)
   Genes: WP_054757535.1 or WP_054757924.1

61. Hexokinase (D-mannose:ATP) (HEX4), EC 2.7.1.7
   ATP + D-Mannose -> ADP + H+ + D-Mannose 6-phosphate  (cytosol)

62. L-rhamnose isomerase (RMI), EC 5.3.1.14
   L-Rhamnose <-> L-Rhamnulose  (cytosol)
   Genes: WP_056961791.1

63. Rhamnulokinase (RMK), EC 2.7.1.5
   ATP + L-Rhamnulose -> ADP + H+ + L-Rhamnulose 1-phosphate  (cytosol)
   Genes: WP_056961794.1

64. Sucrose hydrolyzing enzyme (SUCR), EC 3.2.1.48
   H2O + Sucrose -> D-Fructose + D-Glucose  (cytosol)
   Genes: WP_056960845.1 or AB3Y88_RS08610

65. Trehalose-6-phosphate hydrolase (TRE6PH), EC 3.2.1.93
   H2O + Alpha,alpha'-Trehalose 6-phosphate -> D-Glucose 6-phosphate + D-Glucose  (cytosol)
   Genes: WP_056960845.1 or WP_056961498.1

66. Uridine hydrolase (URIH), EC 3.2.2.3
   H2O + Uridine -> D-Ribose + Uracil  (cytosol)
   Genes: AB3Y88_RS06530 or WP_056960246.1 or WP_082610423.1

67. Glycerol-3-phosphatase (G3PT), EC 3.1.3.21
   Glycerol 3-phosphate + H2O -> Glycerol + Phosphate  (cytosol)
   Genes: WP_054757535.1

68. Glycerol dehydrogenase (GLYCDx), EC 1.1.1.6
   Glycerol + NAD+ -> Dihydroxyacetone + H+ + NADH  (cytosol)
   Genes: AB3Y88_RS07505 or AB3Y88_RS05250

69. Glycerol kinase (GLYK), EC 2.7.1.30
   ATP + Glycerol -> ADP + Glycerol 3-phosphate + H+  (cytosol)
   Genes: WP_056961092.1